Fatty acid beta-oxidation in Qipengyuania soli

Class: Lipid metabolism. Proteins placed by automatic annotation (unreviewed entries).

Member: 3-hydroxyacyl-CoA dehydrogenase (EC 1.1.1.35). Genes: IRL76_09585 (A0A7S8F2U8)
  a (3S)-3-hydroxyacyl-CoA + NAD(+) = a 3-oxoacyl-CoA + NADH + H(+) [RHEA:22432]
Other members. Genes: IRL76_10265 (A0A7S8F341)
